Oxidative phosphorylation - Geoglobus acetivorans
KEGG pathway gac00190
Organism: Geoglobus acetivorans (Prokaryotes > Archaea > Methanobacteriota > Geoglobus)
The steps and any description are KEGG's general ones. This genome's genes are matched to them by orthology.
Class: Metabolism > Energy metabolism

## Reactions
  Succinate + Quinone => Fumarate + Hydroquinone. Quinone + Succinate <=> Hydroquinone + Fumarate (R02164, EC 1.3.5.1). Catalysed by succinate dehydrogenase flavoprotein subunit: GACE_2122; succinate dehydrogenase iron-sulfur subunit: GACE_2123; succinate dehydrogenase cytochrome b subunit: GACE_2124; succinate dehydrogenase membrane anchor subunit: GACE_2125.

## Other genes on the map
  GACE_2073: cytochrome C oxidase [K02275; EC 7.1.1.9]
  GACE_1731: V-type ATP synthase subunit A [K02117; EC 7.1.2.2, 7.2.2.1]
  GACE_1730: V-type ATP synthase subunit B [K02118]
  GACE_1733: V-type ATP synthase subunit C [K02119]
  GACE_1729: V-type ATP synthase subunit D [K02120]
  GACE_1734: V-type ATP synthase subunit E [K02121]
  GACE_1732: V-type ATP synthase subunit F [K02122]
  GACE_1737: V-type ATP synthase subunit G [K02107]
  GACE_1736: V-type ATP synthase subunit I [K02123]
  GACE_1735: V-type ATP synthase subunit K [K02124]
  GACE_1042: Manganese-dependent inorganic pyrophosphatase [K15986; EC 3.6.1.1]

## Modules complete in this genome
  Succinate dehydrogenase, prokaryotes (M00149)
  V/A-type ATPase, prokaryotes (M00159)
